Pathway: Photosynthesis - Thermosynechococcus vestitus
KEGG pathway tel00195
Organism: Thermosynechococcus vestitus (Prokaryotes > Bacteria > Cyanobacteriota > Thermosynechococcus)
Derived from the reference map by orthology, which does not show that the pathway is active here.
Class: Metabolism > Energy metabolism

[Reactions]
  Plastoquinol + Oxidized plastocyanin => Plastoquinone + Reduced plastocyanin. Plastoquinol + 2 Oxidized plastocyanin + 2 H+ <=> Plastoquinone + 2 Reduced plastocyanin + 4 H+ (R03817, EC 7.1.1.6). Catalysed by cytochrome b6-f complex iron-sulfur subunit: petC (tlr0959).
  Plastoquinone + H2O => Plastoquinol + Oxygen. 2 H2O + 2 Plastoquinone + 4 hn <=> Oxygen + 2 Plastoquinol (R09503, EC 1.10.3.9). Catalysed by photosystem II P680 reaction center D1 protein: psbA3 (tlr1477), psbA1 (tlr1843), psbA2 (tlr1844); photosystem II P680 reaction center D2 protein: psbD2 (tlr0455), psbD1 (tlr1630).
  Reduced plastocyanin + Oxidized ferredoxin => Oxidized plastocyanin + Reduced ferredoxin. Reduced plastocyanin + Oxidized ferredoxin + hn <=> Oxidized plastocyanin + Reduced ferredoxin (R09542, EC 1.97.1.12). Catalysed by photosystem I P700 chlorophyll a apoprotein A1: psaA (tlr0731); photosystem I P700 chlorophyll a apoprotein A2: psaB (tlr0732); photosystem I iron-sulfur center: psaC (tsl1013).

[Other genes on the map]
  psbB (tlr1530): photosystem II core light harvesting protein [K02704]
  psbC (tlr1631): photosystem II CP43 protein [K02705]
  psbE (tsr1541): cytochrome b559 alpha subunit [K02707]
  psbF (tsr1542): cytochrome b559 beta subunit [K02708]
  psbH (tsl1386): photosystem II PsbH protein [K02709]
  psbI (tsr1074): photosystem II reaction center protein [K02710]
  psbJ (tsr1544): photosystem II PsbJ protein [K02711]
  psbK (tsl0176): photosystem II protein [K02712]
  psbL (tsr1543): photosystem II PsbL protein [K02713]
  psbM (tsl2052): photosystem II reaction center M protein [K02714]
  psbO (tll0444): photosystem II manganese-stabilizing polypeptide [K02716]
  psbP (tlr2075): ORF_ID:tlr2075; similar to photosystem II oxygen-evolving complex 23K protein PsbP [K02717]
  psbT (tsr1531): photosystem II PsbT protein [K02718]
  psbU (tll2409): photosystem II 12 kDa extrinsic protein [K02719]
  tll1284: cytochrome c550 like protein [K02720]
  psbV (tll1285): cytochrome c550 [K02720]
  psbX (tsr2013): photosystem II PsbX protein [K02722]
  psbY (tsl0836): photosystem II protein Y [K02723]
  ycf9 (tsr1967): ORF_ID:tsr1967; hypothetical protein [K02724]
  psbZ (tll2464): photosystem II 11 kD protein [K08902]
  psbW (tlr0493): photosystem II reaction center W protein [K08903]
  psaD (tll1724): photosystem I subunit II [K02692]
  psaE (tsl1567): photosystem I subunit IV [K02693]
  psaF (tlr2411): plastocyanin docking protein [K02694]
  psaI (tsr2405): photosystem I subunit VIII [K02696]
  psaJ (tsr2412): photosystem I subunit IX [K02697]
  psaK (tsr2273): photosystem I reaction center subunit X [K02698]
  psaL (tlr2404): photosystem I subunit XI [K02699]
  psaM (tsr0197): photosystem I subunit XII [K02700]
  tsr0813: photosystem I 4.8K protein [K02702]
  petA (tlr0960): apocytochrome f [K02634]
  petB (tlr0796): cytochrome b6 [K02635]
  petD (tlr0797): cytochrome b6-f complex subunit 4 [K02637]
  petG (tsr0877): cytochrome b6-f complex subunit 5 [K02640]
  tsr1416: cytochrome b6-f complex subunit [K02643]
  petN (tsl2479): cytochrome b6-f complex subunit 8 [K03689]
  tll0487: ferredoxin [K02639]
  tlr1236: ferredoxin [K02639]
  tlr1656: ferredoxin [K02639]
  petF (tsl1009): ferredoxin I [K02639]
  petH (tlr1211): ferredoxin-NADP oxidoreductase [K02641; EC 1.18.1.2]
  petJ (tll1283): cytochrome c553 [K08906]
  atpE (tlr0526): ATP synthase epsilon subunit [K02114]
  atpB (tlr0525): ATP synthase beta subunit [K02112; EC 7.1.2.2, 7.2.2.1]
  atpC (tll0385): H+-transporting ATP synthase gamma chain [K02115]
  atpA (tlr0435): H+-transporting ATP synthase alpha chain [K02111; EC 7.1.2.2, 7.2.2.1]
  atpD (tlr0434): H+-transporting ATP synthase delta chain [K02113]
  atpG (tlr0432): H+-transporting ATP synthase chain b' [K02109]
  atpF (tlr0433): H+-transporting ATP synthase chain b [K02109]
  atpH (tlr0431): ATP synthase subunit c [K02110]
  atpI (tlr0430): H+-transporting ATP synthase chain a [K02108]

[Modules complete in this genome]
  F-type ATPase, prokaryotes and chloroplasts (M00157)
  Photosystem II (M00161)
  Photosystem I (M00163)
